EMBL GEMs Soonwooa buanensis DSM 22323: Transport, Outer Membrane
Organism: Soonwooa buanensis DSM 22323
15 reactions and 7 genes.
The model file names no subsystems; reactions are grouped by the subsystem or pathway that their identifiers have in BiGG, VMH, KEGG or MetaCyc, so a group may be only a fragment of its pathway.

1. 3OXOADPt LPAREN ex RPAREN
   3-Oxoadipate [extracellular space] ⇌ 3-Oxoadipate [periplasm]

2. 4-Hydroxybenzoate transport (extracellular)
   4-Hydroxybenzoate [extracellular space] ⇌ 4-Hydroxybenzoate [periplasm]
   Genes: WP_079665391.1 or WP_079667327.1

3. Arsenate transporter (extracellular to periplasm)
   Arsenate [extracellular space] ⇌ Arsenate [periplasm]
   Genes: WP_079665391.1 or WP_079667327.1

4. Fe-enterobactin transport via ton system (extracellular)
   Fe-enterobactin [extracellular space] + H+ [periplasm] → H+ [cytosol] + Fe-enterobactin [periplasm]

5. Guanine transport via diffusion (extracellular to periplasm)
   Guanine [extracellular space] ⇌ Guanine [periplasm]
   Genes: WP_079665391.1 or WP_079667327.1

6. 4-hydroxyphenylacetate transport via diffusion (extracellular to periplasm)
   4-Hydroxyphenylacetate [extracellular space] ⇌ 4-Hydroxyphenylacetate [periplasm]
   Genes: WP_079666848.1

7. Inosine transport via diffusion (extracellular to periplasm)
   Inosine [extracellular space] ⇌ Inosine [periplasm]

8. KDO(2)-lipid IV A transport via vector (periplasm to extracellular)
   KDO(2)-lipid IV(A) [periplasm] → KDO(2)-lipid IV(A) [extracellular space]

9. Oxalate:Formate antiporter (extracellular to periplasm)
   Oxalate [extracellular space] ⇌ Oxalate [periplasm]
   Genes: WP_079665391.1 or WP_079667327.1

10. Protoheme transport irreversible out via diffusion (periplasm to extracellular)
   Protoheme [periplasm] → Protoheme [extracellular space]

11. Toluene  outer membrane porin transport
   Toluene [extracellular space] ⇌ Toluene [periplasm]
   Genes: WP_079665391.1 or WP_079667327.1

12. Novobiocin transport via diffusion (extracellular to periplasm)
   Novobiocin [extracellular space] ⇌ Novobiocin [periplasm]
   Genes: none (spontaneous)

13. Novobiocin transport via TolC system
   H+ [periplasm] + Novobiocin [periplasm] → H+ [cytosol] + Novobiocin [extracellular space]
   Genes: (WP_079665399.1 and WP_079665414.1 and WP_079666183.1) or (WP_079665414.1 and WP_079666183.1 and WP_079666917.1)

14. Rifampin transport via diffusion (extracellular to periplasm)
   Rifampin [extracellular space] ⇌ Rifampin [periplasm]
   Genes: none (spontaneous)

15. Rifampin transport via TolC system
   H+ [periplasm] + Rifampin [periplasm] → H+ [cytosol] + Rifampin [extracellular space]
   Genes: (WP_079665399.1 and WP_079665414.1 and WP_079666183.1) or (WP_079665414.1 and WP_079666183.1 and WP_079666917.1)

Genes: WP_079665391.1, WP_079667327.1, WP_079666848.1, WP_079665399.1, WP_079665414.1, WP_079666183.1, WP_079666917.1